A KEGG organism pathway
Organism: Gelria sp. Kuro-4 (Prokaryotes > Bacteria > Clostridia > Gelria)
Projected from a reference pathway through KEGG orthologs, so not all of it need apply to this organism.
Only part of this genome's gene assignments is listed here.

Reaction sequence 1 (genes listed for only part of it):
(1) D-Glyceraldehyde 3-phosphate + Pyruvate <=> 1-Deoxy-D-xylulose 5-phosphate. Pyruvate + D-Glyceraldehyde 3-phosphate <=> 1-Deoxy-D-xylulose 5-phosphate + CO2 (R05636, EC 2.2.1.7). Catalysed by 1-deoxy-D-xylulose-5-phosphate synthase: dxs (kuro4_18870).
(2) 1-Deoxy-D-xylulose 5-phosphate => 2-C-Methyl-D-erythritol 4-phosphate. 2-C-Methyl-D-erythritol 4-phosphate + NADP+ <=> 1-Deoxy-D-xylulose 5-phosphate + NADPH + H+ (R05688, EC 1.1.1.267). Catalysed by 1-deoxy-D-xylulose-5-phosphate reductoisomerase: dxr (kuro4_17350).
(3) 2-C-Methyl-D-erythritol 4-phosphate => 4-(Cytidine 5'-diphospho)-2-C-methyl-D-erythritol. 2-C-Methyl-D-erythritol 4-phosphate + CTP <=> 4-(Cytidine 5'-diphospho)-2-C-methyl-D-erythritol + Diphosphate (R05633, EC 2.7.7.60). Catalysed by 2-C-methyl-D-erythritol 4-phosphate cytidylyltransferase: ispD (kuro4_01200).
(4) 4-(Cytidine 5'-diphospho)-2-C-methyl-D-erythritol => 2-Phospho-4-(cytidine 5'-diphospho)-2-C-methyl-D-erythritol. 4-(Cytidine 5'-diphospho)-2-C-methyl-D-erythritol + ATP <=> 2-Phospho-4-(cytidine 5'-diphospho)-2-C-methyl-D-erythritol + ADP (R05634, EC 2.7.1.148). Catalysed by 4-diphosphocytidyl-2-C-methyl-D-erythritol kinase: ispE (kuro4_03030).
(5) 2-Phospho-4-(cytidine 5'-diphospho)-2-C-methyl-D-erythritol => 2-C-Methyl-D-erythritol 2,4-cyclodiphosphate. 2-Phospho-4-(cytidine 5'-diphospho)-2-C-methyl-D-erythritol <=> 2-C-Methyl-D-erythritol 2,4-cyclodiphosphate + CMP (R05637, EC 4.6.1.12). Catalysed by 2-C-methyl-D-erythritol 2,4-cyclodiphosphate synthase: kuro4_01190.
(6) 2-C-Methyl-D-erythritol 2,4-cyclodiphosphate => 1-Hydroxy-2-methyl-2-butenyl 4-diphosphate. 2-C-Methyl-D-erythritol 2,4-cyclodiphosphate + 2 Reduced ferredoxin <=> 1-Hydroxy-2-methyl-2-butenyl 4-diphosphate + H2O + 2 Oxidized ferredoxin (R08689, EC 1.17.7.1). Catalysed by (E)-4-hydroxy-3-methylbut-2-enyl-diphosphate synthase: ispG (kuro4_17370). Alternatively: 1-Hydroxy-2-methyl-2-butenyl 4-diphosphate + H2O + Oxidized flavodoxin <=> 2-C-Methyl-D-erythritol 2,4-cyclodiphosphate + Reduced flavodoxin (R10859, EC 1.17.7.3). Catalysed by (E)-4-hydroxy-3-methylbut-2-enyl-diphosphate synthase: ispG.
(7) 1-Hydroxy-2-methyl-2-butenyl 4-diphosphate => Isopentenyl diphosphate. Reaction R05884.
(8) Isopentenyl diphosphate <=> Dimethylallyl diphosphate (R01123, EC 5.3.3.2). Catalysed by isopentenyl-diphosphate Delta-isomerase: fni (kuro4_18670).

Reaction sequence 2:
(1) Dimethylallyl diphosphate + Isopentenyl diphosphate => Geranyl diphosphate. Dimethylallyl diphosphate + Isopentenyl diphosphate <=> Diphosphate + Geranyl diphosphate (R01658, EC 2.5.1.1). Catalysed by geranylgeranyl diphosphate synthase, type II: kuro4_18900.
(2) Geranyl diphosphate + Isopentenyl diphosphate => trans,trans-Farnesyl diphosphate. Geranyl diphosphate + Isopentenyl diphosphate <=> Diphosphate + trans,trans-Farnesyl diphosphate (R02003, EC 2.5.1.10). Catalysed by geranylgeranyl diphosphate synthase, type II: kuro4_18900.
(3) trans,trans-Farnesyl diphosphate + Isopentenyl diphosphate => Geranylgeranyl diphosphate. trans,trans-Farnesyl diphosphate + Isopentenyl diphosphate <=> Diphosphate + Geranylgeranyl diphosphate (R02061, EC 2.5.1.29). Catalysed by geranylgeranyl diphosphate synthase, type II: kuro4_18900.

Further reactions:
- trans,trans-Farnesyl diphosphate => di-trans,poly-cis-Undecaprenyl diphosphate. trans,trans-Farnesyl diphosphate + 8 Isopentenyl diphosphate <=> di-trans,poly-cis-Undecaprenyl diphosphate + 8 Diphosphate (R06447, EC 2.5.1.31). Catalysed by undecaprenyl diphosphate synthase: kuro4_17320.

Name of this pathway: Terpenoid backbone biosynthesis - Gelria sp. Kuro-4
KEGG pathway gek00900
Class: Metabolism > Metabolism of terpenoids and polyketides

Terpenoids, also known as isoprenoids, are a large class of natural products consisting of isoprene (C5) units. There are two biosynthetic pathways, the mevalonate pathway and the non-mevalonate pathway or the MEP/DOXP pathway, for the terpenoid building blocks: isopentenyl diphosphate (IPP) and dimethylallyl diphosphate (DMAPP). The action of prenyltransferases then generates higher-order building blocks: geranyl diphosphate (GPP), farsenyl diphosphate (FPP), and geranylgeranyl diphosphate (GGPP), which are the precursors of monoterpenoids (C10), sesquiterpenoids (C15), and diterpenoids (C20), respectively. Condensation of these building blocks gives rise to the precursors of sterols (C30) and carotenoids (C40). The MEP/DOXP pathway is absent in higher animals and fungi, but in green plants the MEP/DOXP and mevalonate pathways co-exist in separate cellular compartments. The MEP/DOXP pathway, operating in the plastids, is responsible for the formation of essential oil monoterpenes and linalyl acetate, some sesquiterpenes, diterpenes, and carotenoids and phytol. The mevalonate pathway, operating in the cytosol, gives rise to triterpenes, sterols, and most sesquiterpenes.

Modules complete in this genome:
- C10-C20 isoprenoid biosynthesis, bacteria (M00364)
- C5 isoprenoid biosynthesis, non-mevalonate pathway (M00096)
